Organism: Pollutimonas subterranea. Proteins placed by automatic annotation (unreviewed entries).

Sub-pathway: D-ribose 5-phosphate from D-ribulose 5-phosphate (non-oxidative stage)
Step 1 of 1: ribose-5-phosphate isomerase (EC 5.3.1.6). Genes: rpiA (CR159_02660, A0A2N4U807)
  aldehydo-D-ribose 5-phosphate = D-ribulose 5-phosphate [RHEA:14657]

Sub-pathway: D-glyceraldehyde 3-phosphate and beta-D-fructose 6-phosphate from D-ribose 5-phosphate and D-xylulose 5-phosphate (non-oxidative stage)
Step 2 of 3: transaldolase (EC 2.2.1.2). Genes: tal (CR159_04175, A0A2N4U8U2)
  D-sedoheptulose 7-phosphate + D-glyceraldehyde 3-phosphate = D-erythrose 4-phosphate + beta-D-fructose 6-phosphate [RHEA:17053]

Sub-pathway: D-ribulose 5-phosphate from D-glucose 6-phosphate (oxidative stage)
Step 1 of 3: glucose-6-phosphate dehydrogenase (NADP(+)) (EC 1.1.1.49); glucose-6-phosphate dehydrogenase [NAD(P)(+)] (EC 1.1.1.363). Genes: zwf (CR159_14895, A0A2N4U212), zwf (CR159_03260, A0A2N4U8A9)
  D-glucose 6-phosphate + NADP(+) = 6-phospho-D-glucono-1,5-lactone + NADPH + H(+) [RHEA:15841]
Step 2 of 3: 6-phosphogluconolactonase (EC 3.1.1.31). Genes: pgl (CR159_03265, A0A2N4U8C0)
  6-phospho-D-glucono-1,5-lactone + H2O = 6-phospho-D-gluconate + H(+) [RHEA:12556]

Not placed at a step:
Other members. Genes: gnd (CR159_14890, A0A2N4U210)

Pathway: pentose phosphate pathway (carbohydrate degradation) in Pollutimonas subterranea.
